Oxidative phosphorylation in Oestrus ovis

Class: Energy metabolism. Proteins placed by automatic annotation (unreviewed entries).

Member: cytochrome-c oxidase (EC 7.1.1.9). Genes: COI (Q71HM4)
  4 Fe(II)-[cytochrome c] + O2 + 8 H(+)(in) = 4 Fe(III)-[cytochrome c] + 2 H2O + 4 H(+)(out) [RHEA:11436]
